A KEGG organism pathway
Organism: Sulfitobacter faviae (Prokaryotes > Bacteria > Alphaproteobacteria > Sulfitobacter)
The steps and any description are KEGG's general ones. This genome's genes are matched to them by orthology.

[Genes]
- PL335_08205: tRNA-Ile [K14230]
- PL335_14010: tRNA-Met [K14230]
- PL335_14350: tRNA-Met [K14230]
- dnaK (PL335_00095): molecular chaperone DnaK [K04043]
- groL (PL335_03275): chaperonin GroEL [K04077; EC 5.6.1.7]
- PL335_03155: gamma-glutamylcyclotransferase [K07232; EC 4.3.2.7]

The pathway described above: Integrated stress response (ISR) signaling pathway - Sulfitobacter faviae
KEGG pathway sfav04156
Class: Cellular Processes > Cell growth and death
